UDP-alpha-D-xylose biosynthesis in Burkholderia latens

Class: Nucleotide-sugar biosynthesis. Proteins placed by automatic annotation (unreviewed entries).

Other members. Genes: F7R21_29810 (A0A6H9SH67), F7R21_25860 (A0A6H9SU57)
